One subsystem of EMBL GEMs Jejuia pallidilutea JCM 19301, a genome-scale metabolic model of Jejuia pallidilutea JCM 19301: 3 reactions and 3 genes.
The model file names no subsystems; reactions are grouped by the subsystem or pathway that their identifiers have in BiGG, VMH, KEGG or MetaCyc, so a group may be only a fragment of its pathway.

- AMP + Inorganic triphosphate <=> ADP + Diphosphate in the cytosol. Adenylate kinase (Inorganic triphosphate) (EC 2.7.4.3), encoded by WP_081956298.1.
- CMP + H+ + H2O => Ammonium + UMP in the cytosol. CMP deaminase (EC 3.5.4.12), encoded by WP_042241545.1.
- H+ + H2O + 5-Methylcytosine <=> Ammonium + Thymine in the cytosol. 5-Methylcytosine aminohydrolase (EC 3.5.4.1), encoded by WP_042241574.1.

Subsystem: Nucleotide Metabolism